# F511_36053 targets

Organism: Dorcoceras hygrometricum
Source: PlantRegMap
Method: promoter scan with the factor's binding motif, no further support

Genes with the motif in their promoter (142):
F511_00018, F511_00904, F511_01007, F511_01350, F511_01766, F511_02138, F511_02161, F511_02462, F511_02627, F511_02813, F511_02823, F511_03030, F511_03290, F511_03630, F511_03798, F511_03865, F511_05026, F511_05577, F511_05761, F511_05996, F511_06017, F511_06190, F511_06344, F511_07184, F511_07229,
F511_07700, F511_07818, F511_08759, F511_09034, F511_10317, F511_10475, F511_10662, F511_10664, F511_11067, F511_11074, F511_11247, F511_11389, F511_11809, F511_12362, F511_12562, F511_12951, F511_13154, F511_13513, F511_13539, F511_13800, F511_14277, F511_14647, F511_15106, F511_15134, F511_15518,
F511_15803, F511_15892, F511_17016, F511_17318, F511_18115, F511_18243, F511_18884, F511_19340, F511_19598, F511_19622, F511_20681, F511_20862, F511_20991, F511_21378, F511_21434, F511_21664, F511_21695, F511_21813, F511_21915, F511_22582, F511_23010, F511_23078, F511_23241, F511_23641, F511_23666,
F511_23711, F511_24171, F511_24697, F511_25284, F511_25328, F511_25537, F511_25560, F511_25945, F511_26339, F511_26761, F511_26823, F511_27265, F511_27696, F511_27964, F511_28028, F511_28181, F511_28332, F511_29152, F511_29886, F511_30222, F511_30615, F511_30921, F511_31137, F511_31194, F511_31907,
F511_32016, F511_32436, F511_32476, F511_32542, F511_34055, F511_34056, F511_34653, F511_34725, F511_34957, F511_34997, F511_35001, F511_35284, F511_35891, F511_35935, F511_36024, F511_36051, F511_36079, F511_36167, F511_36431, F511_36573, F511_37635, F511_38017, F511_38047, F511_38415, F511_38526,
F511_38608, F511_39564, F511_40199, F511_40549, F511_40605, F511_40706, F511_40800, F511_41157, F511_41702, F511_41756, F511_41972, F511_43241, F511_44881, F511_44883, F511_44926, F511_46140, F511_47500
